Regulon: Vradi0095s00150 targets
Species: Vigna radiata
Database: PlantRegMap
Method: promoter motif matches that lie in conserved elements or pass the FunTFBS conservation filter

Targets with a functional binding site (FunTFBS) (40):
Vradi0023s00370 Vradi0149s00020 Vradi0184s00250 Vradi0194s00040 Vradi01g11760 Vradi0253s00150 Vradi0259s00070 Vradi02g02060 Vradi02g02820 Vradi02g07690 Vradi02g09550 Vradi02g13530 Vradi0369s00020 Vradi0374s00020 Vradi03g00950 Vradi03g02250 Vradi03g03130 Vradi03g04580 Vradi03g08890 Vradi04g02320 Vradi04g09710 Vradi05g15090 Vradi05g17320 Vradi05g18580 Vradi06g03970
Vradi07g08390 Vradi07g14880 Vradi07g16940 Vradi08g09230 Vradi08g10640 Vradi08g12130 Vradi08g20920 Vradi09g03460 Vradi09g03680 Vradi09g08440 Vradi10g00850 Vradi10g01900 Vradi10g04630 Vradi11g05110 Vradi11g09360

Targets with a motif in a conserved element (176):
Vradi0007s00780, Vradi0007s02550, Vradi0043s00160, Vradi0048s00030, Vradi0048s00700, Vradi0051s00450, Vradi0083s00770, Vradi0083s01010, Vradi0122s00180, Vradi0146s00090, Vradi0153s00020, Vradi0154s00140, Vradi0154s00260, Vradi01g00030, Vradi01g00040, Vradi01g00710, Vradi01g01070, Vradi01g03720, Vradi01g05740, Vradi01g09270, Vradi01g10390, Vradi01g10500, Vradi01g13610, Vradi0223s00300, Vradi0234s00240,
Vradi0236s00030, Vradi0253s00260, Vradi0292s00150, Vradi02g00540, Vradi02g03640, Vradi02g04140, Vradi02g05020, Vradi02g05040, Vradi02g06900, Vradi02g08710, Vradi02g09250, Vradi02g09660, Vradi02g10280, Vradi02g11370, Vradi02g12110, Vradi02g12320, Vradi02g13220, Vradi02g14430, Vradi02g14560, Vradi0307s00040, Vradi0360s00040, Vradi0380s00100, Vradi0390s00050, Vradi0399s00020, Vradi03g00900,
Vradi03g02020, Vradi03g03810, Vradi03g06390, Vradi03g06870, Vradi03g07540, Vradi03g07880, Vradi03g07930, Vradi03g07940, Vradi03g09570, Vradi0417s00040, Vradi0421s00010, Vradi0421s00110, Vradi0443s00040, Vradi04g00160, Vradi04g01240, Vradi04g02210, Vradi04g02440, Vradi04g02980, Vradi04g03040, Vradi04g03670, Vradi04g06170, Vradi04g10130, Vradi04g10370, Vradi04g11240, Vradi04g11350,
Vradi04g11450, Vradi05g00790, Vradi05g00880, Vradi05g00890, Vradi05g02570, Vradi05g04940, Vradi05g05090, Vradi05g06050, Vradi05g06560, Vradi05g06890, Vradi05g08440, Vradi05g08900, Vradi05g09880, Vradi05g10710, Vradi05g11380, Vradi05g11710, Vradi05g12120, Vradi05g15870, Vradi05g15930, Vradi05g17470, Vradi05g18210, Vradi05g19370, Vradi05g19430, Vradi05g20400, Vradi05g22020,
Vradi05g22260, Vradi05g23150, Vradi06g00220, Vradi06g02170, Vradi06g03720, Vradi06g04270, Vradi06g04740, Vradi06g05480, Vradi06g05490, Vradi06g05530, Vradi06g08680, Vradi06g08990, Vradi06g09670, Vradi06g09750, Vradi06g10780, Vradi06g11790, Vradi06g12350, Vradi06g13860, Vradi06g15030, Vradi06g15160, Vradi06g15250, Vradi07g00430, Vradi07g01070, Vradi07g03920, Vradi07g03980,
Vradi07g07450, Vradi07g07750, Vradi07g07970, Vradi07g08770, Vradi07g09940, Vradi07g14160, Vradi07g15650, Vradi07g17230, Vradi07g19880, Vradi07g19980, Vradi07g20040, Vradi07g20790, Vradi07g21270, Vradi07g21950, Vradi07g22070, Vradi07g26890, Vradi07g27340, Vradi07g27400, Vradi07g29710, Vradi08g03880, Vradi08g06690, Vradi08g07600, Vradi08g12880, Vradi08g14940, Vradi08g17760,
Vradi08g19490, Vradi08g21010, Vradi09g00230, Vradi09g00440, Vradi09g00950, Vradi09g01670, Vradi09g04230, Vradi09g09450, Vradi09g09820, Vradi10g02990, Vradi10g03110, Vradi10g04810, Vradi10g08120, Vradi10g08930, Vradi10g11170, Vradi10g11760, Vradi10g11910, Vradi10g13130, Vradi11g00720, Vradi11g01370, Vradi11g04080, Vradi11g05640, Vradi11g07550, Vradi11g08040, Vradi11g10650,
Vradi11g12240
